Organism: Pseudidiomarina piscicola. Proteins placed by automatic annotation (unreviewed entries).

Sub-pathway: phosphatidylethanolamine from CDP-diacylglycerol
Step 2 of 2: phosphatidylserine decarboxylase (EC 4.1.1.65). Genes: psd (PSI9734_02130, A0A6Y9WJL7)
  a 1,2-diacyl-sn-glycero-3-phospho-L-serine + H(+) = a 1,2-diacyl-sn-glycero-3-phosphoethanolamine + CO2 [RHEA:20828]

Pathway: phosphatidylethanolamine biosynthesis (phospholipid metabolism) in Pseudidiomarina piscicola.
